UDP-N-acetyl-alpha-D-glucosamine biosynthesis in Nesterenkonia sandarakina

Class: Nucleotide-sugar biosynthesis. Proteins placed by automatic annotation (unreviewed entries).

Sub-pathway: UDP-N-acetyl-alpha-D-glucosamine from N-acetyl-alpha-D-glucosamine 1-phosphate
Step 1 of 1: UDP-N-acetylglucosamine diphosphorylase (EC 2.7.7.23); glucosamine-1-phosphate N-acetyltransferase (EC 2.3.1.157). Genes: glmU (AVL63_07660, A0A0W8IKS7)
  N-acetyl-alpha-D-glucosamine 1-phosphate + UTP + H(+) = UDP-N-acetyl-alpha-D-glucosamine + diphosphate [RHEA:13509]
  alpha-D-glucosamine 1-phosphate + acetyl-CoA = N-acetyl-alpha-D-glucosamine 1-phosphate + CoA + H(+) [RHEA:13725]
